One subsystem of EMBL GEMs Staphylococcus lutrae ATCC 700373, a genome-scale metabolic model of Staphylococcus lutrae ATCC 700373: 10 reactions and 14 genes.
The model file names no subsystems; reactions are grouped by the subsystem or pathway that their identifiers have in BiGG, VMH, KEGG or MetaCyc, so a group may be only a fragment of its pathway.

- CoA + S Succinyldihydrolipoamide -> Succinyl-CoA + Dihydrolipoamide in the cytosol. Oxoglutarate dehydrogenase (dihydrolipoamide S-succinyltransferase) (EC 2.3.1.61), encoded by WP_085238283.1.
- ATP + CoA + Succinate <-> ADP + Phosphate + Succinyl-CoA in the cytosol. Succinyl-CoA synthetase (ADP-forming) (EC 6.2.1.5), encoded by WP_085238141.1 and WP_085238142.1.
- Fumarate + H2O <-> L-Malate in the cytosol. Fumarase (EC 4.2.1.2), encoded by WP_085236429.1.
- L-Malate + NAD+ <-> H+ + NADH + Oxaloacetate in the cytosol. Malate dehydrogenase (EC 1.1.1.37), encoded by WP_085237013.1 or WP_085237703.1.
- Acetyl-CoA + H2O + Oxaloacetate -> Citrate + CoA + H+ in the cytosol. Citrate synthase (EC 2.3.3.3), encoded by WP_085236162.1.
- Citrate <-> Isocitrate in the cytosol. Aconitase (EC 4.2.1.3), encoded by WP_085238243.1.
- Isocitrate + NADP+ <-> 2-Oxoglutarate + CO2 + NADPH in the cytosol. Isocitrate dehydrogenase (NADP) (EC 1.1.1.42), encoded by WP_085236160.1.
- L-Malate + Ubiquinone-8 -> Oxaloacetate + Ubiquinol-8 in the cytosol. Malate dehydrogenase (ubiquinone 8 as acceptor), encoded by WP_085236994.1.
- L-Malate + Menaquinone 8 -> Menaquinol 8 + Oxaloacetate in the cytosol. Malate dehydrogenase (menaquinone 8 as acceptor), encoded by WP_085237238.1.
- FADH2 + Fumarate -> FAD + Succinate in the cytosol. Succinate dehydrogenase (EC 1.3.5.1), encoded by WP_085238039.1 and WP_085238040.1 and WP_085238041.1.

Genes: WP_085238243.1, WP_085238283.1, WP_085236162.1, WP_085236429.1, WP_085236160.1, WP_085237013.1, WP_085237703.1, WP_085236994.1, WP_085237238.1, WP_085238039.1, WP_085238040.1, WP_085238041.1, WP_085238141.1, WP_085238142.1

Subsystem: Citric Acid Cycle